(R)-pantothenate biosynthesis in Moheibacter sediminis

Class: Cofactor biosynthesis. Proteins placed by automatic annotation (unreviewed entries).

Sub-pathway: (R)-pantoate from 3-methyl-2-oxobutanoate
Step 1 of 2: 3-methyl-2-oxobutanoate hydroxymethyltransferase (EC 2.1.2.11). Genes: panB (SAMN06296427_1149, A0A1W2D200)
  (6R)-5,10-methylene-5,6,7,8-tetrahydrofolate + 3-methyl-2-oxobutanoate + H2O = 2-dehydropantoate + (6S)-5,6,7,8-tetrahydrofolate [RHEA:11824]

Sub-pathway: beta-alanine from L-aspartate
Step 1 of 1: aspartate 1-decarboxylase (EC 4.1.1.11). Genes: panD (SAMN06296427_101116, A0A1W1Y986)
  L-aspartate + H(+) = beta-alanine + CO2 [RHEA:19497]

Sub-pathway: (R)-pantothenate from (R)-pantoate and beta-alanine
Step 1 of 1: pantoate--beta-alanine ligase (AMP-forming) (EC 6.3.2.1). Genes: panC (SAMN06296427_101117, A0A1W1Y9A9)
  (R)-pantoate + beta-alanine + ATP = (R)-pantothenate + AMP + diphosphate + H(+) [RHEA:10912]
